# Tyrosine metabolism - Bradyrhizobium japonicum E109
KEGG pathway bjp00350
Organism: Bradyrhizobium japonicum E109 (Prokaryotes > Bacteria > Alphaproteobacteria > Bradyrhizobium)
Derived from the reference map by orthology, which does not show that the pathway is active here.
Class: Metabolism > Amino acid metabolism

[Tyrosine degradation, tyrosine => homogentisate (module M00044, partly present)]
Step 1: L-Tyrosine <=> 3-(4-Hydroxyphenyl)pyruvate. L-Tyrosine + 2-Oxoglutarate <=> 3-(4-Hydroxyphenyl)pyruvate + L-Glutamate (R00734, EC 2.6.1.1, 2.6.1.9). Catalysed by aspartate aminotransferase: RN69_12650, RN69_09310; histidinol-phosphate aminotransferase: RN69_07415.
Step 2: 3-(4-Hydroxyphenyl)pyruvate => Homogentisate. 3-(4-Hydroxyphenyl)pyruvate + Oxygen <=> Homogentisate + CO2 (R02521, EC 1.13.11.27). Catalysed by 4-hydroxyphenylpyruvate dioxygenase: RN69_01440.
Step 3: Homogentisate => 4-Maleylacetoacetate. Homogentisate + Oxygen <=> 4-Maleylacetoacetate (R02519, EC 1.13.11.5). Catalysed by homogentisate 1,2-dioxygenase: RN69_01460.
Step 4: 4-Maleylacetoacetate <=> 4-Fumarylacetoacetate (R03181, EC 5.2.1.2). Catalysed by maleylacetoacetate isomerase: RN69_00565.
Step 5: 4-Fumarylacetoacetate => Acetoacetate + Fumarate. Acetoacetate + Fumarate <=> 4-Fumarylacetoacetate + H2O (R01364, EC 3.7.1.2). Catalysed by fumarylacetoacetase: RN69_01455.

[Catecholamine biosynthesis, tyrosine => dopamine => noradrenaline => adrenaline (module M00042, partly present)]
Step 1: L-Tyrosine => 3,4-Dihydroxy-L-phenylalanine. L-Tyrosine + Oxygen <=> 3,4-Dihydroxy-L-phenylalanine + H2O (R00731, EC 1.14.18.1). Catalysed by tyrosinase: RN69_41115, RN69_25295.
Step 2: 3,4-Dihydroxy-L-phenylalanine => Dopamine. 3,4-Dihydroxy-L-phenylalanine <=> Dopamine + CO2 (R02080, EC 4.1.1.28). Catalysed by aromatic-L-amino-acid/L-tryptophan decarboxylase: RN69_18720.
Step 3: Dopamine => L-Noradrenaline. Reaction R02535. No gene is listed for this step.
Step 4: L-Noradrenaline => L-Adrenaline. Reaction R02533. No gene is listed for this step.

[Further reactions]
* 2-Hydroxy-5-carboxymethylmuconate semialdehyde <=> 5-Carboxymethyl-2-hydroxymuconate. 2-Hydroxy-5-carboxymethylmuconate semialdehyde + NAD+ + H2O <=> 5-Carboxymethyl-2-hydroxymuconate + NADH + H+ (R04418, EC 1.2.1.60). Catalysed by 5-carboxymethyl-2-hydroxymuconic-semialdehyde dehydrogenase: RN69_32970.
* 5-Carboxymethyl-2-hydroxymuconate <=> 5-Carboxy-2-oxohept-3-enedioate (R04379, EC 5.3.3.10). Catalysed by 5-carboxymethyl-2-hydroxymuconate isomerase: RN69_32965, RN69_10155.
* 5,6-Dihydroxyindole => Indole-5,6-quinone. 2 5,6-Dihydroxyindole + Oxygen <=> 2 Indole-5,6-quinone + 2 H2O (R04884, EC 1.14.18.1). Catalysed by tyrosinase: RN69_41115, RN69_25295.
* L-Tyrosine => Tyramine. L-Tyrosine <=> Tyramine + CO2 (R00736, EC 4.1.1.28). Catalysed by aromatic-L-amino-acid/L-tryptophan decarboxylase: RN69_18720.
* Tyramine => 4-Hydroxyphenylacetaldehyde. Tyramine + H2O + Oxygen <=> 4-Hydroxyphenylacetaldehyde + Ammonia + Hydrogen peroxide (R02382, EC 1.4.3.21, 1.4.3.4). Catalysed by monoamine oxidase: RN69_02490, RN69_08215; primary-amine oxidase: tynA (RN69_25505).
* 2,5-Dihydroxybenzoate => Maleylpyruvate. 2,5-Dihydroxybenzoate + Oxygen <=> Maleylpyruvate (R02656, EC 1.13.11.4). Catalysed by gentisate 1,2-dioxygenase: RN69_00570, RN69_30240.
* 3-Fumarylpyruvate => Pyruvate + Fumarate. 3-Fumarylpyruvate + H2O <=> Fumarate + Pyruvate (R01085, EC 3.7.1.20). Catalysed by fumarylpyruvate hydrolase: RN69_18290, RN69_12755.
* L-Tyrosine => Dopaquinone. 3,4-Dihydroxy-L-phenylalanine + L-Tyrosine + Oxygen <=> Dopaquinone + 3,4-Dihydroxy-L-phenylalanine + H2O (R02078, EC 1.14.18.1). Catalysed by tyrosinase: RN69_41115, RN69_25295.
* 2-Hydroxyhepta-2,4-dienedioate => 2,4-Dihydroxyhept-2-enedioate. 2-Hydroxyhepta-2,4-dienedioate + H2O <=> 2,4-Dihydroxyhept-2-enedioate (R06897, EC 4.2.1.-). Catalysed by 2-oxo-hept-3-ene-1,7-dioate hydratase: RN69_06370, RN69_32960.
* 2,4-Dihydroxyhept-2-enedioate => Succinate semialdehyde. Succinate semialdehyde + Pyruvate <=> 2,4-Dihydroxyhept-2-enedioate (R01647, EC 4.1.2.52). Catalysed by 4-hydroxy-2-oxoheptanedioate aldolase: RN69_19540, RN69_32925.
* Succinate semialdehyde => Succinate. Succinate semialdehyde + NAD+ + H2O <=> Succinate + NADH + H+ (R00713, EC 1.2.1.16). Catalysed by succinate-semialdehyde dehydrogenase / glutarate-semialdehyde dehydrogenase: RN69_29500, gabD (RN69_04000), RN69_31350, RN69_19950.
* Succinate semialdehyde => Succinate. Succinate semialdehyde + NADP+ + H2O <=> Succinate + NADPH + H+ (R00714, EC 1.2.1.16, 1.2.1.79). Catalysed by succinate-semialdehyde dehydrogenase / glutarate-semialdehyde dehydrogenase: RN69_29500, gabD, RN69_31350, RN69_19950.
* 2-Oxohept-3-enedioate => 2,4-Dihydroxyhept-2-enedioate. 2-Oxohept-3-enedioate + H2O <=> 2,4-Dihydroxyhept-2-enedioate (R04132, EC 4.2.1.-). Catalysed by 2-oxo-hept-3-ene-1,7-dioate hydratase: RN69_06370, RN69_32960.
* Dopamine => 3,4-Dihydroxyphenylacetaldehyde. Dopamine + H2O + Oxygen <=> 3,4-Dihydroxyphenylacetaldehyde + Ammonia + Hydrogen peroxide (R04300, EC 1.4.3.21, 1.4.3.4). Catalysed by monoamine oxidase: RN69_02490, RN69_08215; primary-amine oxidase: tynA.
* 3-Methoxytyramine => 3-Methoxy-4-hydroxyphenylacetaldehyde. 3-Methoxytyramine + H2O + Oxygen <=> 3-Methoxy-4-hydroxyphenylacetaldehyde + Hydrogen peroxide + Ammonia (R04890, EC 1.4.3.4). Catalysed by monoamine oxidase: RN69_02490, RN69_08215.
* L-Noradrenaline => 3,4-Dihydroxymandelaldehyde. L-Noradrenaline + H2O + Oxygen <=> 3,4-Dihydroxymandelaldehyde + Ammonia + Hydrogen peroxide (R02532, EC 1.4.3.4). Catalysed by monoamine oxidase: RN69_02490, RN69_08215.
* L-Normetanephrine => 3-Methoxy-4-hydroxyphenylglycolaldehyde. L-Normetanephrine + H2O + Oxygen <=> 3-Methoxy-4-hydroxyphenylglycolaldehyde + Ammonia + Hydrogen peroxide (R04893, EC 1.4.3.4). Catalysed by monoamine oxidase: RN69_02490, RN69_08215.
* L-Adrenaline => 3,4-Dihydroxymandelaldehyde. L-Adrenaline + H2O + Oxygen <=> 3,4-Dihydroxymandelaldehyde + Methylamine + Hydrogen peroxide (R02919, EC 1.4.3.4). Catalysed by monoamine oxidase: RN69_02490, RN69_08215.
* L-Metanephrine => 3-Methoxy-4-hydroxyphenylglycolaldehyde. L-Metanephrine + H2O + Oxygen <=> 3-Methoxy-4-hydroxyphenylglycolaldehyde + Hydrogen peroxide + Methylamine (R04894, EC 1.4.3.4). Catalysed by monoamine oxidase: RN69_02490, RN69_08215.
* (R)-3-(4-Hydroxyphenyl)lactate <=> 3-(4-Hydroxyphenyl)pyruvate. (R)-3-(4-Hydroxyphenyl)lactate + NAD+ <=> 3-(4-Hydroxyphenyl)pyruvate + NADH + H+ (R03337, EC 1.1.1.237). Catalysed by hydroxycarboxylate dehydrogenase B: RN69_32930, RN69_33220.
* (R)-3-(4-Hydroxyphenyl)lactate <=> 3-(4-Hydroxyphenyl)pyruvate. (R)-3-(4-Hydroxyphenyl)lactate + NADP+ <=> 3-(4-Hydroxyphenyl)pyruvate + NADPH + H+ (R03339, EC 1.1.1.237). Catalysed by hydroxycarboxylate dehydrogenase B: RN69_32930, RN69_33220.
* 3,4-Dihydroxyphenylethyleneglycol <=> 3,4-Dihydroxymandelaldehyde. 3,4-Dihydroxyphenylethyleneglycol + NAD+ <=> 3,4-Dihydroxymandelaldehyde + NADH + H+ (R04880, EC 1.1.1.1). Catalysed by S-(hydroxymethyl)glutathione dehydrogenase / alcohol dehydrogenase: RN69_16910, RN69_41460; alcohol dehydrogenase, propanol-preferring: RN69_33905, RN69_19795, RN69_27680.
